A KEGG organism pathway
Organism: Sphingomonas sinipercae (Prokaryotes > Bacteria > Alphaproteobacteria > Sphingomonas)
Genes are placed on KEGG's reference pathway by orthology. The organism may not use every step.

[Reaction sequence 1 (genes listed for only part of it)]
(1) Chorismate => Anthranilate. Reaction R00985 or R00986. No gene is listed for this step.
(2) Anthranilate <=> N-(5-Phospho-D-ribosyl)anthranilate. N-(5-Phospho-D-ribosyl)anthranilate + Diphosphate <=> Anthranilate + 5-Phospho-alpha-D-ribose 1-diphosphate (R01073, EC 2.4.2.18). Catalysed by anthranilate phosphoribosyltransferase: trpD (G7078_10345).
(3) N-(5-Phospho-D-ribosyl)anthranilate <=> 1-(2-Carboxyphenylamino)-1-deoxy-D-ribulose 5-phosphate (R03509, EC 5.3.1.24). Catalysed by indole-3-glycerol phosphate synthase / phosphoribosylanthranilate isomerase: trpCF (G7078_10340).
(4) 1-(2-Carboxyphenylamino)-1-deoxy-D-ribulose 5-phosphate <=> Indoleglycerol phosphate. 1-(2-Carboxyphenylamino)-1-deoxy-D-ribulose 5-phosphate <=> Indoleglycerol phosphate + CO2 + H2O (R03508, EC 4.1.1.48). Catalysed by indole-3-glycerol phosphate synthase / phosphoribosylanthranilate isomerase: trpCF.
(5) Indoleglycerol phosphate <=> L-Tryptophan. L-Serine + Indoleglycerol phosphate <=> L-Tryptophan + D-Glyceraldehyde 3-phosphate + H2O (R02722, EC 4.2.1.20). Catalysed by tryptophan synthase alpha chain: trpA (G7078_10330); tryptophan synthase beta chain: trpB (G7078_10335).

[Further reactions]
* Shikimate => Shikimate 3-phosphate. ATP + Shikimate <=> ADP + Shikimate 3-phosphate (R02412, EC 2.7.1.71). Catalysed by shikimate kinase: G7078_08630.
* Phenylpyruvate <=> L-Phenylalanine. L-Phenylalanine + 2-Oxoglutarate <=> Phenylpyruvate + L-Glutamate (R00694, EC 2.6.1.57). Catalysed by aromatic-amino-acid transaminase: G7078_08085.
* 3-(4-Hydroxyphenyl)pyruvate <=> L-Tyrosine. L-Tyrosine + 2-Oxoglutarate <=> 3-(4-Hydroxyphenyl)pyruvate + L-Glutamate (R00734, EC 2.6.1.57). Catalysed by aromatic-amino-acid transaminase: G7078_08085.
* Prephenate => L-Arogenate. Oxaloacetate + L-Arogenate <=> L-Aspartate + Prephenate (R01731, EC 2.6.1.57). Catalysed by aromatic-amino-acid transaminase: G7078_08085.
* Indoleglycerol phosphate <=> Indole. Indoleglycerol phosphate <=> Indole + D-Glyceraldehyde 3-phosphate (R02340, EC 4.2.1.20). Catalysed by tryptophan synthase alpha chain: trpA; tryptophan synthase beta chain: trpB.
* Indole => L-Tryptophan. L-Serine + Indole <=> L-Tryptophan + H2O (R00674, EC 4.2.1.20). Catalysed by tryptophan synthase alpha chain: trpA; tryptophan synthase beta chain: trpB.

Name of this pathway: Phenylalanine, tyrosine and tryptophan biosynthesis - Sphingomonas sinipercae
KEGG pathway ssin00400
Class: Metabolism > Amino acid metabolism
